Exopolysaccharide biosynthesis - Salvia hispanica (chia)
KEGG pathway shis00543
Organism: Salvia hispanica (chia) (Eukaryotes > Plants > Eudicots > Mint family)
Projected from a reference pathway through KEGG orthologs, so not all of it need apply to this organism.
Class: Metabolism > Glycan biosynthesis and metabolism

[Genes]
  125185501: serine acetyltransferase 1, chloroplastic-like [K00640; EC 2.3.1.30]
  125191697: serine acetyltransferase 1, chloroplastic-like [K00640; EC 2.3.1.30]
  SERAT1;1 (125197039): serine acetyltransferase 5 [K00640; EC 2.3.1.30]
  125212543: serine acetyltransferase 1, chloroplastic-like [K00640; EC 2.3.1.30]
  125200814: serine acetyltransferase 1, chloroplastic-like [K00640; EC 2.3.1.30]
